# Aminobenzoate degradation - Herbaspirillum hiltneri
KEGG pathway hht00627
Organism: Herbaspirillum hiltneri (Prokaryotes > Bacteria > Betaproteobacteria > Herbaspirillum)
Derived from the reference map by orthology, which does not show that the pathway is active here.
Class: Metabolism > Xenobiotics biodegradation and metabolism

[Reactions]
Phenol => 4-Hydroxybenzoate. 4-Hydroxybenzoate <=> Phenol + CO2 (R01238, EC 4.1.1.61). Catalysed by flavin prenyltransferase: F506_01575.
Crotonoyl-CoA => (S)-3-Hydroxybutanoyl-CoA. (S)-3-Hydroxybutanoyl-CoA <=> Crotonoyl-CoA + H2O (R03026, EC 4.2.1.17). Catalysed by enoyl-CoA hydratase: F506_01975.
Benzonitrile => Benzoate. Benzonitrile + 2 H2O <=> Benzoate + Ammonia (R05591, EC 3.5.5.1). Catalysed by nitrilase: F506_05350.
Benzamide => Benzoate. Benzamide + H2O <=> Benzoate + Ammonia (R05590, EC 3.5.1.4). Catalysed by amidase: F506_04635, amiE (F506_04850), F506_19315.

[Compounds on the reference map, across all species]
Catechol; Anthranilate; Phenol; 4-Hydroxybenzoate; Benzoate; 2,3-Dihydroxybenzoate; 3,4-Dihydroxybenzoate; Benzaldehyde; Aniline; p-Benzoquinone; Benzoyl-CoA; Hydroquinone; 4-Aminobenzoate; 3-Hydroxyanthranilate; 4-Hydroxybenzaldehyde; 4-Hydroxy-3-methoxy-benzaldehyde; 4-Nitrophenol; Crotonoyl-CoA; 1,2,3-Trihydroxybenzene; (S)-3-Hydroxybutanoyl-CoA; Gallate; o-Methoxyphenol; (R)-Mandelate; (S)-Mandelate; 2-Aminophenol; alpha-Oxo-benzeneacetic acid; Phloroglucinol; 2-Maleylacetate; 4-Nitrocatechol; Anthraniloyl-CoA; 4-Hydroxyaniline; Hydroxylaminobenzene; Phenolic phosphate; Benzene-1,2,4-triol; 4-Hydroxybenzoyl-CoA; (S)-4-Hydroxymandelate; 4-Nitrophenyl phosphate; 4-Hydroxyphenylglyoxylate; 2-Pyrone-4,6-dicarboxylate; 2-Aminomuconate semialdehyde; (1E)-4-Oxobut-1-ene-1,2,4-tricarboxylate; 4-Carboxy-2-hydroxymuconate semialdehyde; 2-Amino-5-oxocyclohex-1-enecarbonyl-CoA; 3-O-Methylgallate; Benzoyl phosphate; Vanillyl alcohol; 4-Aminobenzenesulfonate; Terephthalate; Parathion; Aminoparathion; Paraoxon; Diethylthiophosphoric acid; Diethylphosphoric acid; Vanillate; 4-Carboxy-4'-sulfoazobenzene; 4-Sulfocatechol; 3-Sulfomuconate; 4-Sulfolactone; Dihydrophloroglucinol; Nitrobenzene; Nitrosobenzene; 2-Hydroxy-1,4-benzoquinone; (R)-Mandelamide; 1,4-Cyclohexanedione; Benzonitrile; Benzamide; Syringic acid; 3-Nitrophenol; 3-Hydroxyaminophenol; Aminohydroquinone; Phenylboronic acid; o-Nitrobenzoate; o-Hydroxylaminobenzoate; Cyclopropanecarboxylate; Cyclopropanecarboxyl-CoA; 3-Hydroxy-5-oxohexanoate; 3-Hydroxy-5-oxohexanoyl-CoA; Thiobenzamide; Thiobenzamide S-oxide; Thiobenzamide S,S-dioxide; 5-Carboxyvanillic acid; 4-Carboxy-2-hydroxy-6-methoxy-6-oxohexa-2,4-dienoate; 5,5'-Dehydrodivanillate; 2,2',3-Trihydroxy-3'-methoxy-5,5'-dicarboxybiphenyl; 4-[2-(5-Carboxy-2-hydroxy-3-methoxyphenyl)-2-oxoethylidene]-2-hydroxy-2-pentenedioate; 4-Aminocatechol; 4-Nitrobenzoate; 4-Hydroxylaminobenzoate

[Related pathways]
Benzoate degradation; Tryptophan metabolism
